Pathway: Nucleotide excision repair - Devosia algicola
KEGG pathway dag03420
Organism: Devosia algicola (Prokaryotes > Bacteria > Alphaproteobacteria > Devosia)
Projected from a reference pathway through KEGG orthologs, so not all of it need apply to this organism.
Class: Genetic Information Processing > Replication and repair

## Genes
uvrA (PSQ19_04165): excinuclease ABC subunit UvrA [K03701]
uvrC (PSQ19_08690): excinuclease ABC subunit UvrC [K03703]
ligA (PSQ19_07250): NAD-dependent DNA ligase LigA [K01972; EC 6.5.1.2]
